# Drug metabolism - other enzymes - Indicator indicator (greater honeyguide)
KEGG pathway iin00983
Organism: Indicator indicator (greater honeyguide) (Eukaryotes > Animals > Birds > other Telluraves)
The steps and any description are KEGG's general ones. This genome's genes are matched to them by orthology.
Only part of this genome's gene assignments is listed here.
Class: Metabolism > Xenobiotics biodegradation and metabolism

## Reactions
5'-Deoxy-5-fluorocytidine => Doxifluridine (JP19/INN). 5'-Deoxy-5-fluorocytidine + H2O <=> 5'-Deoxy-5-fluorouridine + Ammonia (R08221, EC 3.5.4.5). Catalysed by cytidine deaminase: CDA (128977537).
Fluorouracil (JP19/USP/INN) => 5,6-Dihydro-5-fluorouracil. 5-FU + NADPH + H+ <=> 5,6-Dihydro-5-fluorouracil + NADP+ (R08226, EC 1.3.1.2). Catalysed by dihydropyrimidine dehydrogenase (NADP+): DPYD (128969685).
alpha-Fluoro-beta-ureidopropionic acid => alpha-Fluoro-beta-alanine. alpha-Fluoro-beta-ureidopropionic acid + H2O <=> alpha-Fluoro-beta-alanine + CO2 + Ammonia (R08228, EC 3.5.1.6). Catalysed by beta-ureidopropionase: UPB1 (128975879).
Fluorouracil (JP19/USP/INN) <=> 5-Fluorouridine. 5-FU + alpha-D-Ribose 1-phosphate <=> 5-Fluorouridine + Orthophosphate (R08229, EC 2.4.2.3). Catalysed by uridine phosphorylase: UPP2 (128967218), UPP1 (128967599).
5-Fluorouridine => 5-Fluorouridine monophosphate. 5-Fluorouridine + ATP <=> 5-Fluorouridine monophosphate + ADP (R08232, EC 2.7.1.48). Catalysed by uridine kinase: UCK2 (128969485), UCKL1 (128975277), UCK1 (128976225).
5-Fluorouridine monophosphate => 5-Fluorouridine diphosphate. ATP + 5-Fluorouridine monophosphate <=> ADP + 5-Fluorouridine diphosphate (R11891, EC 2.7.4.14). Catalysed by UMP-CMP kinase: CMPK1 (128969296).
5-Fluorouridine diphosphate => 5-Fluorodeoxyuridine diphosphate. 5-Fluorodeoxyuridine diphosphate + Thioredoxin disulfide + H2O <=> 5-Fluorouridine diphosphate + Thioredoxin (R11893, EC 1.17.4.1). Catalysed by ribonucleoside-diphosphate reductase subunit M1: RRM1 (128980489); ribonucleoside-diphosphate reductase subunit M2: RRM2 (128968883), RRM2B (128970239).
5-Fluorodeoxyuridine triphosphate => 5-Fluorodeoxyuridine monophosphate. 5-Fluorodeoxyuridine triphosphate + H2O <=> 5-Fluorodeoxyuridine monophosphate + Diphosphate (R11896, EC 3.6.1.23). Catalysed by dUTP diphosphatase: DUT (128972223).
5-Fluorodeoxyuridine monophosphate => 5-Fluorodeoxyuridine diphosphate. ATP + 5-Fluorodeoxyuridine monophosphate <=> ADP + 5-Fluorodeoxyuridine diphosphate (R11892, EC 2.7.4.14). Catalysed by UMP-CMP kinase: CMPK1.
Floxuridine (USP/INN) => 5-Fluorodeoxyuridine monophosphate. 5-Fluorodeoxyuridine + ATP <=> 5-Fluorodeoxyuridine monophosphate + ADP (R08233, EC 2.7.1.21). Catalysed by thymidine kinase: TK2 (128973333), TK1 (128976661).
Fluorouracil (JP19/USP/INN) => 5-Fluorouridine monophosphate. 5-FU + 5-Phospho-alpha-D-ribose 1-diphosphate <=> 5-Fluorouridine monophosphate + Diphosphate (R08231, EC 2.4.2.10). Catalysed by uridine monophosphate synthetase: UMPS (128967206).
Mercaptopurine (INN) => 6-Thiourate. 6-Mercaptopurine + 2 H2O + 2 Oxygen <=> 6-Thiourate + 2 Hydrogen peroxide (R08235, EC 1.17.3.2). Catalysed by xanthine dehydrogenase/oxidase: XDH (128979266).
Mercaptopurine (INN) => 6-Methylmercaptopurine. 6-Mercaptopurine + S-Adenosyl-L-methionine <=> 6-Methylmercaptopurine + S-Adenosyl-L-homocysteine (R08236, EC 2.1.1.67). Catalysed by thiopurine S-methyltransferase: TPMT (128967656).
6-Methylmercaptopurine => 6-Methylthiopurine 5'-monophosphate ribonucleotide. 6-Methylmercaptopurine + 5-Phospho-alpha-D-ribose 1-diphosphate <=> 6-Methylthiopurine 5'-monophosphate ribonucleotide + Diphosphate (R08238, EC 2.4.2.8). Catalysed by hypoxanthine phosphoribosyltransferase: HPRT1 (128972491), 128973296.
Mercaptopurine (INN) => 6-Thioinosine-5'-monophosphate. 6-Mercaptopurine + 5-Phospho-alpha-D-ribose 1-diphosphate <=> 6-Thioinosine-5'-monophosphate + Diphosphate (R08237, EC 2.4.2.8). Catalysed by hypoxanthine phosphoribosyltransferase: HPRT1, 128973296.
6-Thioinosine-5'-monophosphate => 6-Methylthiopurine 5'-monophosphate ribonucleotide. 6-Thioinosine-5'-monophosphate + S-Adenosyl-L-methionine <=> 6-Methylthiopurine 5'-monophosphate ribonucleotide + S-Adenosyl-L-homocysteine (R08239, EC 2.1.1.67). Catalysed by thiopurine S-methyltransferase: TPMT.
6-Thioxanthine 5'-monophosphate => 6-Thioguanosine monophosphate. 6-Thioxanthine 5'-monophosphate + ATP + L-Glutamine + H2O <=> 6-Thioguanosine monophosphate + AMP + Diphosphate + L-Glutamate (R08244, EC 6.3.5.2). Catalysed by GMP synthase (glutamine-hydrolysing): GMPS (128970657).
6-Thioguanosine monophosphate => 6-Methylthioguanosine monophosphate. 6-Thioguanosine monophosphate + S-Adenosyl-L-methionine <=> 6-Methylthioguanosine monophosphate + S-Adenosyl-L-homocysteine (R08246, EC 2.1.1.67). Catalysed by thiopurine S-methyltransferase: TPMT.
Tioguanine (INN) => 6-Thioguanosine monophosphate. Thioguanine + 5-Phospho-alpha-D-ribose 1-diphosphate <=> 6-Thioguanosine monophosphate + Diphosphate (R08245, EC 2.4.2.8). Catalysed by hypoxanthine phosphoribosyltransferase: HPRT1, 128973296.
SN38 glucuronide => SN-38. SN38 glucuronide + H2O <=> SN-38 + D-Glucuronate (R08260, EC 3.2.1.31). Catalysed by beta-glucuronidase: GUSB (128976890).
